Lipopolysaccharide Biosynthesis / Recycling in Shinella sp. HZN7
Subsystem of KBase model GCF_001652565.1, a genome-scale metabolic model of Shinella sp. HZN7. It holds 10 reactions.
The model file names no subsystems; reactions are grouped by the subsystem or pathway that their identifiers have in BiGG, VMH, KEGG or MetaCyc, so a group may be only a fragment of its pathway.

- ATP + heptosyl-heptosyl-kdo2-lipidA -> ADP + 4 H+ + phospho-heptosyl-heptosyl-kdo2-lipidA in the cytosol. LPS heptose kinase I (LPS core synthesis), no gene assigned.
- ADP-L-glycero-D-manno-heptose + phospho-heptosyl-heptosyl-kdo2-lipidA -> ADP + heptosyl-phospho-heptosyl-heptosyl-kdo2-lipidA in the cytosol. heptosyltransferase III (LPS core synthesis), no gene assigned.
- ATP + heptosyl-phospho-heptosyl-heptosyl-kdo2-lipidA -> ADP + H+ + phospho-heptosyl-phospho-heptosyl-heptosyl-kdo2-lipidA in the cytosol. LPS heptose kinase II (LPS core synthesis), no gene assigned.
- CMP-KDO + phospho-heptosyl-phospho-heptosyl-heptosyl-kdo2-lipidA -> CMP + H+ + kdo-phospho-heptosyl-phospho-heptosyl-heptosyl-kdo2-lipidA in the cytosol. 3-deoxy-D-manno-octulosonic acid transferase III (LPS core biosynthesis), no gene assigned.
- 4 H+ + dTDP-rhamnose + kdo-phospho-heptosyl-phospho-heptosyl-heptosyl-kdo2-lipidA -> dTDP + inner core oligosaccharide lipid A in the cytosol. rhamnosyltransferase I (LPS core biosynthesis), no gene assigned.
- UDP-glucose + inner core oligosaccharide lipid A -> UDP + 4 H+ + glucosyl-inner core oligosaccharide lipid A in the cytosol. glucosyltransferase I (LPS core synthesis), no gene assigned.
- UDP-glucose + glucosyl-inner core oligosaccharide lipid A -> UDP + galactosyl-glucosyl-inner core oligosaccharide lipid A in the cytosol. galactosyltransferase I (LPS core synthesis), no gene assigned.
- UDP-glucose + galactosyl-glucosyl-inner core oligosaccharide lipid A -> UDP + glucosyl-galactosyl-glucosyl-inner core oligosaccharide lipid A in the cytosol. glucosyltransferase II (LPS core synthesis), no gene assigned.
- UDP-glucose + glucosyl-galactosyl-glucosyl-inner core oligosaccharide lipid A -> UDP + glucosyl-glucosyl-galactosyl-glucosyl-inner core oligosaccharide lipid A in the cytosol. glucosyltransferase III (LPS core synthesis), no gene assigned.
- ADP-L-glycero-D-manno-heptose + glucosyl-glucosyl-galactosyl-glucosyl-inner core oligosaccharide lipid A -> ADP + core oligosaccharide lipid A in the cytosol. heptosyltransferase IV (LPS core synthesis), no gene assigned.